Ether lipid biosynthesis in Branchiostoma lanceolatum

Class: Glycerolipid metabolism. Proteins placed by automatic annotation (unreviewed entries).

Member: alkylglycerone-phosphate synthase (EC 2.5.1.26). Genes: AGPS (BLAG_LOCUS4957, A0A8J9YT40)
  a long chain fatty alcohol + a 1-acylglycerone 3-phosphate = a 1-O-alkylglycerone 3-phosphate + a long-chain fatty acid + H(+) [RHEA:36171]
